Organism: Dysosmobacter welbionis J115, genome GCF_005121165.3 (Clostridia); 16 of 26 orthologous groups of one pathway present.

- AlaS, Alanyl-tRNA synthetase (COG0013; EC 6.1.1.7): EIO64_RS00630 (WP_119311039.1, 887 aa), EIO64_RS10520 (WP_249390651.1, 296 aa)
- AspS, Aspartyl-tRNA synthetase (COG0173; EC 6.1.1.12): EIO64_RS10500 (WP_119311861.1, 591 aa)
- CysS, Cysteinyl-tRNA synthetase (COG0215; EC 6.1.1.16): EIO64_RS06070 (WP_021749616.1, 482 aa)
- GRS1, Glycyl-tRNA synthetase (COG0423; EC 6.1.1.14): EIO64_RS10540 (WP_021751153.1, 471 aa)
- HisS, Histidyl-tRNA synthetase (COG0124; EC 6.1.1.21): EIO64_RS10490 (WP_136891316.1, 451 aa)
- IleS, Isoleucyl-tRNA synthetase (COG0060; EC 6.1.1.5): EIO64_RS10380 (WP_021750459.1, 935 aa)
- LeuS, Leucyl-tRNA synthetase (COG0495; EC 6.1.1.4): EIO64_RS03100 (WP_025544859.1, 809 aa)
- LysU, Lysyl-tRNA synthetase (class II) (COG1190; EC 6.1.1.6): EIO64_RS16145 (WP_025545356.1, 499 aa)
- MetG, Methionyl-tRNA synthetase (COG0143; EC 6.1.1.10): EIO64_RS10730 (WP_119310372.1, 683 aa)
- PheS, Phenylalanyl-tRNA synthetase alpha subunit (COG0016; EC 6.1.1.20): EIO64_RS16480 (WP_021747627.1, 341 aa)
- ProS, Prolyl-tRNA synthetase (COG0442; EC 6.1.1.15): EIO64_RS06335 (WP_036630538.1, 479 aa)
- SerS, Seryl-tRNA synthetase (COG0172; EC 6.1.1.11): EIO64_RS10465 (WP_136891314.1, 438 aa)
- TrpS, Tryptophanyl-tRNA synthetase (COG0180; EC 6.1.1.2): EIO64_RS00245 (WP_021749930.1, 335 aa)
- TyrS, Tyrosyl-tRNA synthetase (COG0162; EC 6.1.1.1): EIO64_RS00670 (WP_021749320.1, 411 aa)
- ThrS, Threonyl-tRNA synthetase (COG0441; EC 6.1.1.3): EIO64_RS13575 (WP_021749704.1, 588 aa)
- ValS, Valyl-tRNA synthetase (COG0525; EC 6.1.1.9): EIO64_RS00090 (WP_136890634.1, 878 aa)
Not found in this genome: AsnS (COG0017), ArgS (COG0018), GatA (COG0154), GatB (COG0064), GatC (COG0721), GlyS (COG0751), GlyQ (COG0752), LysS (COG1384), PheT (COG0072), SepRS (COG2024)

Pathway or system: Aminoacyl-tRNA synthetases.
